MapMan bin: Cell wall organisation > cutin and suberin > cutin polyester biosynthesis > lysophospholipase (BDG)
Species: Pisum sativum
Database: MapMan bin assignment (PLAZA 5.0)
Identifier: 21.9.5.1
Parent bin: Cell wall organisation > cutin and suberin > cutin polyester biosynthesis

Genes assigned to this bin (2):
- Psat3g085520
- Psat6g052880
